Organism: Niabella drilacis. Proteins placed by automatic annotation (unreviewed entries).

Sub-pathway: pyridoxal 5'-phosphate from pyridoxine 5'-phosphate
Step 1 of 1: pyridoxal 5'-phosphate synthase (EC 1.4.3.5). Genes: pdxH (SAMN04487894_12432, A0A1G7AN63)
  pyridoxine 5'-phosphate + O2 = pyridoxal 5'-phosphate + H2O2 [RHEA:15149]
  pyridoxamine 5'-phosphate + O2 + H2O = pyridoxal 5'-phosphate + H2O2 + NH4(+) [RHEA:15817]

Pathway: pyridoxal 5'-phosphate salvage (cofactor metabolism) in Niabella drilacis.
